Pathway: Cationic antimicrobial peptide (CAMP) resistance - Pedobacter ginsengisoli
KEGG pathway pgs01503
Organism: Pedobacter ginsengisoli (Prokaryotes > Bacteria > Bacteroidota > Pedobacter)
Derived from the reference map by orthology, which does not show that the pathway is active here.
Only part of this genome's gene assignments is listed here.
Class: Human Diseases > Drug resistance: antimicrobial

Interactions and regulation (reference wiring, genes placed by orthology)
Key: -> activation, -| inhibition, => induced expression, =| repressed expression, --- binding, -+- dissociation, ..> indirect effect, -/- lost interaction, ... state change.
CPT03_18530 [lpxA] -> KDO2-lipid A

Genes
CPT03_18530: acyl-[acyl-carrier-protein]--UDP-N-acetylglucosamine O-acyltransferase [K00677; EC 2.3.1.129]
CPT03_09560: N-acetylmuramoyl-L-alanine amidase [K01448; EC 3.5.1.28]
CPT03_09565: N-acetylmuramoyl-L-alanine amidase [K01448; EC 3.5.1.28]
CPT03_02985: serine protease [K04771; EC 3.4.21.107]
CPT03_19825: serine protease [K04771; EC 3.4.21.107]
CPT03_00500: outer membrane protein [K12340]
CPT03_02275: outer membrane protein [K12340]
CPT03_03630: outer membrane protein [K12340]
CPT03_05715: outer membrane protein [K12340]
CPT03_06635: outer membrane protein [K12340]
CPT03_11485: outer membrane protein [K12340]
CPT03_15775: outer membrane protein [K12340]
CPT03_15910: outer membrane protein [K12340]
CPT03_16445: outer membrane protein [K12340]
CPT03_17060: outer membrane protein [K12340]
CPT03_18440: outer membrane protein [K12340]
CPT03_21510: outer membrane protein [K12340]
CPT03_22560: outer membrane protein [K12340]
CPT03_11345: hypothetical protein [K14205; EC 2.3.2.3]
